Pathway: Novobiocin biosynthesis - Streptomyces tanashiensis
KEGG pathway staa00401
Organism: Streptomyces tanashiensis (Prokaryotes > Bacteria > Actinomycetota > Streptomyces)
Projected from a reference pathway through KEGG orthologs, so not all of it need apply to this organism.
Class: Metabolism > Biosynthesis of other secondary metabolites

[Reactions]
  L-Tyrosine <=> 3-(4-Hydroxyphenyl)pyruvate. L-Tyrosine + 2-Oxoglutarate <=> 3-(4-Hydroxyphenyl)pyruvate + L-Glutamate (R00734, EC 2.6.1.1, 2.6.1.9). Catalysed by aspartate aminotransferase: LDH80_16880, LDH80_07105; histidinol-phosphate aminotransferase: hisC (LDH80_20085), LDH80_28990, cobC (LDH80_30005).
  Prephenate => 3-(4-Hydroxyphenyl)pyruvate. Prephenate + NAD+ <=> 3-(4-Hydroxyphenyl)pyruvate + CO2 + NADH + H+ (R01728, EC 1.3.1.12). Catalysed by prephenate dehydrogenase: LDH80_30550.
  L-Tyrosine => L-Tyrosyl-[pcp]. L-Tyrosine + Peptidyl-carrier protein + ATP <=> L-Tyrosyl-[pcp] + AMP + Diphosphate (R06751). Catalysed by novobiocin biosynthesis protein NovH: LDH80_10560.
  L-Tyrosyl-[pcp] => beta-Hydroxy-L-tyrosyl-[pcp]. L-Tyrosyl-[pcp] + Oxygen <=> beta-Hydroxy-L-tyrosyl-[pcp] + H2O (R06752). Catalysed by novobiocin biosynthesis protein NovI: LDH80_10555.
